# D-Amino acid metabolism - Calditerrivibrio nitroreducens
KEGG pathway cni00470
Organism: Calditerrivibrio nitroreducens (Prokaryotes > Bacteria > Deferribacterota > Calditerrivibrio)
The steps and any description are KEGG's general ones. This genome's genes are matched to them by orthology.
Class: Metabolism > Metabolism of other amino acids

## Reactions
  L-Alanine <=> D-Alanine (R00401, EC 5.1.1.1). Catalysed by alanine racemase: Calni_0907.
  D-Alanine => D-Alanyl-D-alanine. ATP + 2 D-Alanine <=> ADP + Orthophosphate + D-Alanyl-D-alanine (R01150, EC 6.3.2.4). Catalysed by D-alanine-D-alanine ligase: Calni_1723.
  D-Glutamine => D-Glutamate. D-Glutamine + H2O <=> D-Glutamate + Ammonia (R01579, EC 3.5.1.2). Catalysed by phosphoribosylformylglycinamidine synthase subunit PurQ / glutaminase: Calni_1057.
  D-Glutamate => UDP-N-acetylmuramoyl-L-alanyl-D-glutamate. ATP + UDP-N-acetylmuramoyl-L-alanine + D-Glutamate <=> ADP + Orthophosphate + UDP-N-acetylmuramoyl-L-alanyl-D-glutamate (R02783, EC 6.3.2.9). Catalysed by UDP-N-acetylmuramoylalanine--D-glutamate ligase: Calni_1727.
  L-Glutamate <=> D-Glutamate (R00260, EC 5.1.1.3). Catalysed by glutamate racemase: Calni_1200.
  LL-2,6-Diaminoheptanedioate <=> meso-2,6-Diaminoheptanedioate (R02735, EC 5.1.1.7). Catalysed by diaminopimelate epimerase: Calni_1810.
  meso-2,6-Diaminoheptanedioate => L-Lysine. meso-2,6-Diaminoheptanedioate <=> L-Lysine + CO2 (R00451, EC 4.1.1.20). Catalysed by diaminopimelate decarboxylase: Calni_0514.
